Sphingolipid metabolism in unclassified Prevotellaceae (metagenomic species pangenome msp_0300)
Subsystem of Gut microbiome atlas model msp_0300, a genome-scale metabolic model of unclassified Prevotellaceae (metagenomic species pangenome msp_0300). It holds 7 reactions.
The model file names no subsystems; reactions are grouped by the subsystem or pathway that their identifiers have in BiGG, VMH, KEGG or MetaCyc, so a group may be only a fragment of its pathway.

1. beta-D-Galactosyl-1,4-beta-D-glucosylceramide galactohydrolase (rxn02409), EC 3.2.1.23
   H2O + LacCer => beta D-Galactose + Glucocerebroside  (cytosol)

2. UDPglucose:N-acylsphingosine D-glucosyltransferase (rxn01088), EC 2.4.1.80
   UDP-glucose + Ceramide <=> UDP + Glucocerebroside  (cytosol)

3. D-Glucosyl-N-acylsphingosine glucohydrolase (rxn01089), EC 3.2.1.45
   H2O + Glucocerebroside => D-Glucose + Ceramide  (cytosol)

4. Acylneuraminyl hydrolase (rxn02821), EC 3.2.1.18
   H2O + GM4 => Neu5Ac + Cerebroside  (cytosol)

5. Sulfatide sulfohydrolase (rxn06798), EC 3.1.6.1, 3.1.6.8
   H2O + Sulfatide => Sulfate + H+ + Cerebroside  (cytosol)

6. beta-D-Galactosyl-1,4-beta-D-glucosylceramide galactohydrolase (rxn11567), EC 3.2.1.23
   H2O + LacCer => Galactose + Glucocerebroside  (cytosol)

7. Digalactosylceramide galactohydrolase (rxn11587), EC 3.2.1.22
   H2O + Digalactosylceramide => Galactose + Cerebroside  (cytosol)